Arginine and proline metabolism in Capnocytophaga canis CcD38
Subsystem of EMBL GEMs Capnocytophaga canis CcD38, a genome-scale metabolic model of Capnocytophaga canis CcD38. It holds 15 reactions and 12 genes.
The model file names no subsystems; reactions are grouped by the subsystem or pathway that their identifiers have in BiGG, VMH, KEGG or MetaCyc, so a group may be only a fragment of its pathway.

1. 4-aminobutyrate transaminase, EC 2.6.1.19
   4-Aminobutanoate + 2-Oxoglutarate → L-Glutamate + Succinic semialdehyde  (cytosol)

2. Acetylornithine transaminase, EC 2.6.1.11
   N2-Acetyl-L-ornithine + 2-Oxoglutarate ⇌ N-Acetyl-L-glutamate 5-semialdehyde + L-Glutamate  (cytosol)
   Genes: WP_042343527.1

3. Succinate-semialdehyde dehydrogenase (NAD), EC 1.2.1.24
   H2O + NAD+ + Succinic semialdehyde → 2 H+ + NADH + Succinate  (cytosol)
   Genes: WP_042344897.1

4. Succinate-semialdehyde dehydrogenase (NADP), EC 1.2.1.79
   H2O + NADP+ + Succinic semialdehyde → 2 H+ + NADPH + Succinate  (cytosol)
   Genes: WP_042344897.1

5. Adenosylmethionine decarboxylase, EC 4.1.1.50
   S-Adenosyl-L-methionine + H+ → S-Adenosylmethioninamine + CO2  (cytosol)

6. Spermidine synthase, EC 2.5.1.16
   S-Adenosylmethioninamine + Putrescine → 5-Methylthioadenosine + H+ + Spermidine  (cytosol)
   Genes: WP_042344227.1

7. Methylthioadenosine nucleosidase, EC 3.2.2.9
   5-Methylthioadenosine + H2O → 5-Methylthio-D-ribose + Adenine  (cytosol)
   Genes: WP_042344518.1

8. Aminopeptidase (pro-gly)
   H2O + L-Prolinylglycine → Glycine + L-Proline  (cytosol)
   Genes: WP_042343519.1 or WP_042343930.1

9. Proline dehydrogenase, EC 1.5.99.8
   FAD + L-Proline → 1-Pyrroline-5-carboxylate + FADH2 + H+  (cytosol)
   Genes: WP_042008996.1

10. 1-pyrroline-5-carboxylate dehydrogenase, EC 1.5.1.12
   1-Pyrroline-5-carboxylate + 2 H2O + NAD+ → L-Glutamate + H+ + NADH  (cytosol)
   Genes: WP_042008996.1 or WP_042342866.1

11. Arginine decarboxylase, EC 4.1.1.19
   L-Arginine + H+ → Agmatine + CO2  (cytosol)
   Genes: WP_042345317.1

12. Agmatinase, EC 3.5.3.11
   Agmatine + H2O → Putrescine + Urea  (cytosol)
   Genes: speB [WP_042008689_1]

13. Putrescine Transaminase, EC 2.6.1.82
   2-Oxoglutarate + Putrescine → 4-Aminobutanal + L-Glutamate  (cytosol)
   Genes: WP_042343527.1

14. Carbamoyl-phosphate synthase (glutamine-hydrolysing), EC 6.3.5.5
   2 ATP + L-Glutamine + H2O + Bicarbonate → 2 ADP + Carbamoyl phosphate + L-Glutamate + 2 H+ + Phosphate  (cytosol)
   Genes: WP_042343969.1 or WP_042343989.1 or (WP_042343969.1 and WP_042343989.1)

15. Ornithine transaminase, EC 2.6.1.13
   2-Oxoglutarate + Ornithine → L-Glutamate + L-Glutamate 5-semialdehyde  (cytosol)
   Genes: WP_042343527.1

Genes: WP_042343527.1, speB, WP_042343519.1, WP_042343930.1, WP_042345317.1, WP_042343969.1, WP_042343989.1, WP_042344518.1, WP_042008996.1, WP_042342866.1, WP_042344227.1, WP_042344897.1